Organism: Chlorobaculum parvum NCIB 8327. Proteins placed by automatic annotation (unreviewed entries).

Member: UDP-glucose 4-epimerase (EC 5.1.3.2). Genes: Cpar_2055 (B3QLV6)
  UDP-alpha-D-glucose = UDP-alpha-D-galactose [RHEA:22168]

Pathway: galactose metabolism (carbohydrate metabolism) in Chlorobaculum parvum NCIB 8327.
